Glycerophospholipid metabolism in Streptomyces luteolifulvus

Class: Membrane lipid metabolism. Proteins placed by automatic annotation (unreviewed entries).

Member: glycerol-3-phosphate dehydrogenase [NAD(P)(+)] (EC 1.1.1.94); glycerol-3-phosphate dehydrogenase (NAD(+)) (EC 1.1.1.8). Genes: gpsA (F7R91_24755, A0A6H9UVY6)
  sn-glycerol 3-phosphate + NAD(+) = dihydroxyacetone phosphate + NADH + H(+) [RHEA:11092]
  sn-glycerol 3-phosphate + NADP(+) = dihydroxyacetone phosphate + NADPH + H(+) [RHEA:11096]
